GDP-L-fucose biosynthesis via de novo pathway in Pedobacter hiemivivus

Class: Nucleotide-sugar biosynthesis. Proteins placed by automatic annotation (unreviewed entries).

Sub-pathway: GDP-L-fucose from GDP-alpha-D-mannose
Step 2 of 2: GDP-L-fucose synthase (EC 1.1.1.271). Genes: fcl (EZ444_06165, A0A4U1G633)
  GDP-beta-L-fucose + NADP(+) = GDP-4-dehydro-alpha-D-rhamnose + NADPH + H(+) [RHEA:18885]
